(R)-pantothenate biosynthesis in Neisseria elongata subsp. glycolytica ATCC 29315

Class: Cofactor biosynthesis. Proteins placed by automatic annotation (unreviewed entries).

Sub-pathway: (R)-pantoate from 3-methyl-2-oxobutanoate
Step 1 of 2: 3-methyl-2-oxobutanoate hydroxymethyltransferase (EC 2.1.2.11). Genes: panB (NELON_08425, A0A0B5CNI5)
  (6R)-5,10-methylene-5,6,7,8-tetrahydrofolate + 3-methyl-2-oxobutanoate + H2O = 2-dehydropantoate + (6S)-5,6,7,8-tetrahydrofolate [RHEA:11824]

Sub-pathway: beta-alanine from L-aspartate
Step 1 of 1: aspartate 1-decarboxylase (EC 4.1.1.11). Genes: panD (NELON_07895, A0A0B5CQG1)
  L-aspartate + H(+) = beta-alanine + CO2 [RHEA:19497]

Sub-pathway: (R)-pantothenate from (R)-pantoate and beta-alanine
Step 1 of 1: pantoate--beta-alanine ligase (AMP-forming) (EC 6.3.2.1). Genes: panC (NELON_07810, D4DQF6)
  (R)-pantoate + beta-alanine + ATP = (R)-pantothenate + AMP + diphosphate + H(+) [RHEA:10912]
